Organism: Oryza glumaepatula
Source: PlantRegMap
Method: promoter scan with the factor's binding motif, no further support

Genes with the motif in their promoter (369):
EPlOGLuG00000000036, EPlOGLuG00000000084, EPlOGLuG00000000551, EPlOGLuG00000000564, EPlOGLuG00000000709, EPlOGLuG00000000897, EPlOGLuG00000000916, EPlOGLuG00000000939, EPlOGLuG00000001090, EPlOGLuG00000001097, EPlOGLuG00000001395, EPlOGLuG00000001554, EPlOGLuG00000001614, EPlOGLuG00000001909, EPlOGLuG00000001992, EPlOGLuG00000002495, EPlOGLuG00000002718, EPlOGLuG00000002720, EPlOGLuG00000002830, EPlOGLuG00000003020, EPlOGLuG00000003087, EPlOGLuG00000003193, EPlOGLuG00000003283, EPlOGLuG00000003361, EPlOGLuG00000003363,
EPlOGLuG00000003374, EPlOGLuG00000003477, OGLUM01G00950, OGLUM01G03430, OGLUM01G04700, OGLUM01G06480, OGLUM01G07780, OGLUM01G08510, OGLUM01G09840, OGLUM01G12550, OGLUM01G15340, OGLUM01G16070, OGLUM01G16820, OGLUM01G17950, OGLUM01G20330, OGLUM01G20340, OGLUM01G20580, OGLUM01G21410, OGLUM01G22650, OGLUM01G23490, OGLUM01G25210, OGLUM01G25330, OGLUM01G25820, OGLUM01G26220, OGLUM01G26590,
OGLUM01G28360, OGLUM01G29180, OGLUM01G29460, OGLUM01G29530, OGLUM01G29770, OGLUM01G29950, OGLUM01G31520, OGLUM01G34360, OGLUM01G34950, OGLUM01G35040, OGLUM01G35490, OGLUM01G36620, OGLUM01G37440, OGLUM01G39970, OGLUM01G42330, OGLUM01G42340, OGLUM01G43930, OGLUM01G44280, OGLUM01G45450, OGLUM01G45870, OGLUM01G47040, OGLUM01G48180, OGLUM01G48770, OGLUM01G49450, OGLUM01G49570,
OGLUM02G00890, OGLUM02G01470, OGLUM02G01540, OGLUM02G02320, OGLUM02G03800, OGLUM02G04610, OGLUM02G08130, OGLUM02G08260, OGLUM02G08360, OGLUM02G08490, OGLUM02G08600, OGLUM02G08810, OGLUM02G10880, OGLUM02G11370, OGLUM02G12170, OGLUM02G13210, OGLUM02G14390, OGLUM02G14550, OGLUM02G14950, OGLUM02G16090, OGLUM02G17430, OGLUM02G18360, OGLUM02G19080, OGLUM02G19180, OGLUM02G20030,
OGLUM02G20310, OGLUM02G21740, OGLUM02G21980, OGLUM02G23180, OGLUM02G24770, OGLUM02G25900, OGLUM02G26960, OGLUM02G28480, OGLUM02G28510, OGLUM02G28520, OGLUM02G29750, OGLUM02G29760, OGLUM02G30150, OGLUM02G30320, OGLUM02G31670, OGLUM02G33350, OGLUM02G34350, OGLUM02G36610, OGLUM02G37300, OGLUM02G37860, OGLUM02G38160, OGLUM03G01430, OGLUM03G04670, OGLUM03G07660, OGLUM03G11930,
OGLUM03G12380, OGLUM03G13330, OGLUM03G15960, OGLUM03G17480, OGLUM03G17930, OGLUM03G20240, OGLUM03G22610, OGLUM03G22690, OGLUM03G22710, OGLUM03G23330, OGLUM03G24190, OGLUM03G25140, OGLUM03G27400, OGLUM03G27610, OGLUM03G29420, OGLUM03G30150, OGLUM03G30590, OGLUM03G33720, OGLUM03G34080, OGLUM03G35160, OGLUM03G35640, OGLUM03G35950, OGLUM03G37200, OGLUM03G37360, OGLUM03G38730,
OGLUM03G38900, OGLUM03G39530, OGLUM03G40090, OGLUM03G40140, OGLUM03G40150, OGLUM03G41360, OGLUM04G01720, OGLUM04G03580, OGLUM04G04800, OGLUM04G05340, OGLUM04G06510, OGLUM04G08550, OGLUM04G09180, OGLUM04G10370, OGLUM04G10630, OGLUM04G11550, OGLUM04G12620, OGLUM04G15420, OGLUM04G15750, OGLUM04G18120, OGLUM04G19620, OGLUM04G22210, OGLUM04G22700, OGLUM04G23940, OGLUM04G25550,
OGLUM04G26130, OGLUM04G27900, OGLUM05G00020, OGLUM05G00510, OGLUM05G01760, OGLUM05G01860, OGLUM05G02860, OGLUM05G03890, OGLUM05G03950, OGLUM05G04990, OGLUM05G06120, OGLUM05G07620, OGLUM05G07650, OGLUM05G08040, OGLUM05G09120, OGLUM05G11630, OGLUM05G13030, OGLUM05G14300, OGLUM05G14450, OGLUM05G15040, OGLUM05G17800, OGLUM05G18360, OGLUM05G20010, OGLUM05G20530, OGLUM05G20790,
OGLUM05G21840, OGLUM05G22010, OGLUM05G23110, OGLUM05G23610, OGLUM05G24130, OGLUM05G24340, OGLUM05G24620, OGLUM05G24900, OGLUM05G24960, OGLUM05G25360, OGLUM05G26390, OGLUM05G26430, OGLUM05G27270, OGLUM05G27310, OGLUM05G28350, OGLUM05G29010, OGLUM05G29500, OGLUM06G00570, OGLUM06G00600, OGLUM06G06060, OGLUM06G06550, OGLUM06G08400, OGLUM06G08830, OGLUM06G09890, OGLUM06G12620,
OGLUM06G14390, OGLUM06G16270, OGLUM06G20480, OGLUM06G22150, OGLUM06G22330, OGLUM06G23010, OGLUM06G23260, OGLUM06G24640, OGLUM06G25390, OGLUM06G25610, OGLUM06G25780, OGLUM06G26010, OGLUM06G26770, OGLUM06G28110, OGLUM06G29680, OGLUM06G29720, OGLUM07G00160, OGLUM07G00330, OGLUM07G00400, OGLUM07G04020, OGLUM07G04050, OGLUM07G04330, OGLUM07G04640, OGLUM07G05170, OGLUM07G05570,
OGLUM07G06500, OGLUM07G09340, OGLUM07G10320, OGLUM07G11650, OGLUM07G12270, OGLUM07G14240, OGLUM07G14250, OGLUM07G14470, OGLUM07G15040, OGLUM07G15690, OGLUM07G17090, OGLUM07G17720, OGLUM07G19660, OGLUM07G19920, OGLUM07G20310, OGLUM07G20430, OGLUM07G21900, OGLUM07G23740, OGLUM07G24400, OGLUM07G26580, OGLUM07G26850, OGLUM08G00950, OGLUM08G03280, OGLUM08G05310, OGLUM08G05800,
OGLUM08G05910, OGLUM08G06510, OGLUM08G07980, OGLUM08G09160, OGLUM08G09250, OGLUM08G09920, OGLUM08G11010, OGLUM08G13040, OGLUM08G13060, OGLUM08G14700, OGLUM08G15010, OGLUM08G15330, OGLUM08G15390, OGLUM08G23400, OGLUM08G23740, OGLUM08G24360, OGLUM08G24670, OGLUM09G01250, OGLUM09G03260, OGLUM09G03750, OGLUM09G07310, OGLUM09G07950, OGLUM09G08840, OGLUM09G10210, OGLUM09G11200,
OGLUM09G12300, OGLUM09G12900, OGLUM09G13260, OGLUM09G13470, OGLUM09G13950, OGLUM09G15860, OGLUM09G16980, OGLUM09G17950, OGLUM09G18960, OGLUM09G20350, OGLUM09G20810, OGLUM09G20840, OGLUM10G00240, OGLUM10G00390, OGLUM10G00670, OGLUM10G01000, OGLUM10G02210, OGLUM10G03520, OGLUM10G04670, OGLUM10G04750, OGLUM10G05970, OGLUM10G08180, OGLUM10G09500, OGLUM10G10730, OGLUM10G10800,
OGLUM10G10870, OGLUM10G12380, OGLUM10G13250, OGLUM10G14450, OGLUM10G17380, OGLUM10G17680, OGLUM11G02420, OGLUM11G02900, OGLUM11G05000, OGLUM11G05190, OGLUM11G06770, OGLUM11G06780, OGLUM11G07840, OGLUM11G08410, OGLUM11G10160, OGLUM11G12120, OGLUM11G12370, OGLUM11G13650, OGLUM11G14230, OGLUM11G15380, OGLUM11G16110, OGLUM11G16660, OGLUM11G16850, OGLUM11G16870, OGLUM11G17580,
OGLUM11G19590, OGLUM11G20550, OGLUM11G21470, OGLUM11G21480, OGLUM12G01410, OGLUM12G04260, OGLUM12G07370, OGLUM12G10850, OGLUM12G13060, OGLUM12G13570, OGLUM12G14260, OGLUM12G14280, OGLUM12G14700, OGLUM12G15020, OGLUM12G16440, OGLUM12G16660, OGLUM12G17980, OGLUM12G19710, OGLUM12G19880

Regulon: OGLUM07G26420 targets
